Glycerol degradation via glycerol kinase pathway in Peptoclostridium litorale DSM 5388

Class: Polyol metabolism. Proteins placed by automatic annotation (unreviewed entries).

Sub-pathway: sn-glycerol 3-phosphate from glycerol
Step 1 of 1: glycerol kinase (EC 2.7.1.30). Genes: glpK (CLIT_11c00120, A0A069RFL3)
  glycerol + ATP = sn-glycerol 3-phosphate + ADP + H(+) [RHEA:21644]
